Methylglyoxal Metabolism in Gordonia aichiensis NBRC 108223
Subsystem of EMBL GEMs Gordonia aichiensis NBRC 108223, a genome-scale metabolic model of Gordonia aichiensis NBRC 108223. It holds 4 reactions and 9 genes.
The model file names no subsystems; reactions are grouped by the subsystem or pathway that their identifiers have in BiGG, VMH, KEGG or MetaCyc, so a group may be only a fragment of its pathway.

1. Hydroxyacylglutathione hydrolase, EC 3.1.2.6
   H2O + (R)-S-Lactoylglutathione => Reduced glutathione + H+ + D-Lactate  (cytosol)
   Genes: WP_005175275.1 or WP_005178464.1

2. Lacaldehyde reductase (R-propane-1,2-diol forming), EC 1.1.1.77
   H+ + D-Lactaldehyde + NADH <=> (R)-Propane-1,2-diol + NAD+  (cytosol)
   Genes: WP_005168862.1

3. Methylglyoxal synthase, EC 4.2.3.3
   Dihydroxyacetone phosphate => Methylglyoxal + Phosphate  (cytosol)
   Genes: WP_005178992.1 (can also be spontaneous)

4. Aldose reductase (methylglyoxal), EC 1.1.1.-
   H+ + Methylglyoxal + NADPH => Acetol + NADP+  (cytosol)
   Genes: WP_005170667.1 or WP_005172324.1 or WP_005180118.1 or WP_040519638.1 or WP_052004039.1

Genes: WP_005170667.1, WP_005172324.1, WP_005180118.1, WP_040519638.1, WP_052004039.1, WP_005175275.1, WP_005178464.1, WP_005168862.1, WP_005178992.1